Pathway: Lysine biosynthesis - Dolosigranulum savutiense
KEGG pathway dst00300
Organism: Dolosigranulum savutiense (Prokaryotes > Bacteria > Bacilli > Dolosigranulum)
The steps and any description are KEGG's general ones. This genome's genes are matched to them by orthology.
Only part of this genome's gene assignments is listed here.
Class: Metabolism > Amino acid metabolism

## Reactions
- meso-2,6-Diaminoheptanedioate => UDP-N-acetylmuramoyl-L-alanyl-gamma-D-glutamyl-meso-2,6-diaminopimelate. ATP + UDP-N-acetylmuramoyl-L-alanyl-D-glutamate + meso-2,6-Diaminoheptanedioate <=> ADP + Orthophosphate + UDP-N-acetylmuramoyl-L-alanyl-gamma-D-glutamyl-meso-2,6-diaminopimelate (R02788, EC 6.3.2.13). Catalysed by UDP-N-acetylmuramoyl-L-alanyl-D-glutamate--2,6-diaminopimelate ligase: murE (VUQ06_04650).
- UDP-N-acetylmuramoyl-L-alanyl-gamma-D-glutamyl-meso-2,6-diaminopimelate => UDP-N-acetylmuramoyl-L-alanyl-D-glutamyl-6-carboxy-L-lysyl-D-alanyl-D-alanine. ATP + UDP-N-acetylmuramoyl-L-alanyl-gamma-D-glutamyl-meso-2,6-diaminopimelate + D-Alanyl-D-alanine <=> ADP + Orthophosphate + UDP-N-acetylmuramoyl-L-alanyl-D-glutamyl-6-carboxy-L-lysyl-D-alanyl-D-alanine (R04617, EC 6.3.2.10). Catalysed by UDP-N-acetylmuramoyl-tripeptide--D-alanyl-D-alanine ligase: murF (VUQ06_02035).
